# Benzoate degradation - Hydrogenophaga sp. SNF1
KEGG pathway hydr00362
Organism: Hydrogenophaga sp. SNF1 (Prokaryotes > Bacteria > Betaproteobacteria > Hydrogenophaga)
Derived from the reference map by orthology, which does not show that the pathway is active here.
Class: Metabolism > Xenobiotics biodegradation and metabolism

Reactions:
  2-Hydroxycyclohexane-1-carbonyl-CoA => 2-Oxocyclohexane-1-carbonyl-CoA. 2-Hydroxycyclohexane-1-carbonyl-CoA + NAD+ <=> 2-Oxocyclohexane-1-carbonyl-CoA + NADH + H+ (R05582, EC 1.1.1.-). Catalysed by 2-hydroxycyclohexanecarboxyl-CoA dehydrogenase: SOM08_20675.
  2-Oxo-2,3-dihydrofuran-5-acetate => 3-Oxoadipate. 2-Oxo-2,3-dihydrofuran-5-acetate + H2O <=> 3-Oxoadipate (R02991, EC 3.1.1.24). Catalysed by 3-oxoadipate enol-lactonase: SOM08_08970.
  Cyclohexane-1-carboxylate => trans-4-Hydroxycyclohexanecarboxylate. Cyclohexane-1-carboxylate + 2 Reduced ferredoxin + Oxygen + 2 H+ <=> trans-4-Hydroxycyclohexanecarboxylate + 2 Oxidized ferredoxin + H2O (R13327, EC 1.14.15.40). Catalysed by 3-phenylpropionate/trans-cinnamate dioxygenase ferredoxin reductase component: SOM08_20580, SOM08_21065; ferredoxin, 2Fe-2S: SOM08_12140, SOM08_15160, fdx (SOM08_15260), SOM08_20695.
  2-Hydroxy-2,4-pentadienoate => 4-Hydroxy-2-oxopentanoate. 2-Hydroxy-2,4-pentadienoate + H2O <=> 4-Hydroxy-2-oxopentanoate (R02601, EC 4.2.1.80). Catalysed by 2-keto-4-pentenoate hydratase: SOM08_05450.
  Benzene-1,2,4-triol => 3-Hydroxy-cis,cis-muconate. Benzene-1,2,4-triol + Oxygen <=> 3-Hydroxy-cis,cis-muconate (R04061, EC 1.13.11.37). Catalysed by hydroxyquinol 1,2-dioxygenase: SOM08_14455.
  2-Maleylacetate => 3-Oxoadipate. 3-Oxoadipate + NAD+ <=> 2-Maleylacetate + NADH + H+ (R02988, EC 1.3.1.32). Catalysed by maleylacetate reductase: SOM08_10395.
  3-Oxoadipate => 3-Oxoadipyl-CoA. Succinyl-CoA + 3-Oxoadipate <=> Succinate + 3-Oxoadipyl-CoA (R02990, EC 2.8.3.6). Catalysed by 3-oxoadipate CoA-transferase, alpha subunit: SOM08_09445; 3-oxoadipate CoA-transferase, beta subunit: SOM08_09440.
  3-Oxoadipyl-CoA => Succinyl-CoA + Acetyl-CoA. Succinyl-CoA + Acetyl-CoA <=> CoA + 3-Oxoadipyl-CoA (R00829, EC 2.3.1.16, 2.3.1.174). Catalysed by acetyl-CoA acyltransferase: SOM08_14575, SOM08_18100; 3-oxoadipyl-CoA thiolase: pcaF (SOM08_09435), pcaF (SOM08_17980).
  2-Maleylacetate => 3-Oxoadipate. 3-Oxoadipate + NADP+ <=> 2-Maleylacetate + NADPH + H+ (R02989, EC 1.3.1.32). Catalysed by maleylacetate reductase: SOM08_10395.
  3,4-Dihydroxybenzoate => 3-Carboxy-cis,cis-muconate. 3,4-Dihydroxybenzoate + Oxygen <=> 3-Carboxy-cis,cis-muconate (R01631, EC 1.13.11.3). Catalysed by protocatechuate 3,4-dioxygenase, beta subunit: SOM08_19770.
  2-Carboxy-2,5-dihydro-5-oxofuran-2-acetate <=> 2-Oxo-2,3-dihydrofuran-5-acetate. 2-Carboxy-2,5-dihydro-5-oxofuran-2-acetate <=> 2-Oxo-2,3-dihydrofuran-5-acetate + CO2 (R03470, EC 4.1.1.44). Catalysed by 4-carboxymuconolactone decarboxylase: SOM08_08490.
  3,4-Dihydroxybenzoate => 4-Carboxy-2-hydroxymuconate semialdehyde. 3,4-Dihydroxybenzoate + Oxygen <=> 4-Carboxy-2-hydroxymuconate semialdehyde (R01632, EC 1.13.11.8). Catalysed by protocatechuate 4,5-dioxygenase, alpha chain: ligA (SOM08_11680), ligA (SOM08_20765); protocatechuate 4,5-dioxygenase, beta chain: SOM08_11685, SOM08_20760.
  Parapyruvate => Pyruvate. Parapyruvate <=> 2 Pyruvate (R00008, EC 4.1.3.17). Catalysed by 4-hydroxy-4-methyl-2-oxoglutarate aldolase: ligK (SOM08_11670), SOM08_20040.
  4-Hydroxybenzoate <=> 3,4-Dihydroxybenzoate. 4-Hydroxybenzoate + Oxygen + NADPH + H+ <=> 3,4-Dihydroxybenzoate + NADP+ + H2O (R01298, EC 1.14.13.2). Catalysed by p-hydroxybenzoate 3-monooxygenase: pobA (SOM08_13650), pobA (SOM08_20770).
  4-Hydroxybenzoyl-CoA => 4-Hydroxybenzoate. 4-Hydroxybenzoyl-CoA + H2O <=> 4-Hydroxybenzoate + CoA (R01301, EC 3.1.2.23). Catalysed by 4-hydroxybenzoyl-CoA thioesterase: SOM08_10865.
  Benzoyl-CoA => 2,3-Epoxy-2,3-dihydrobenzoyl-CoA. Benzoyl-CoA + NADPH + H+ + Oxygen <=> 2,3-Epoxy-2,3-dihydrobenzoyl-CoA + NADP+ + H2O (R09555, EC 1.14.13.208). Catalysed by benzoyl-CoA 2,3-epoxidase subunit A: boxA (SOM08_17415); benzoyl-CoA 2,3-epoxidase subunit B: boxB (SOM08_17420).
  2,3-Epoxy-2,3-dihydrobenzoyl-CoA => 3,4-Didehydroadipyl-CoA semialdehyde. 2,3-Epoxy-2,3-dihydrobenzoyl-CoA + 2 H2O <=> 3,4-Didehydroadipyl-CoA semialdehyde + Formate (R09556, EC 4.1.2.44). Catalysed by benzoyl-CoA-dihydrodiol lyase: boxC (SOM08_17425).
  3,4-Didehydroadipyl-CoA semialdehyde => 3,4-Didehydroadipyl-CoA. 3,4-Didehydroadipyl-CoA semialdehyde + NADP+ + H2O <=> 3,4-Didehydroadipyl-CoA + NADPH + H+ (R09554, EC 1.2.1.77). Catalysed by 3,4-dehydroadipyl-CoA semialdehyde dehydrogenase: SOM08_17435.
  Pimeloyl-CoA => 6-Carboxyhex-2-enoyl-CoA. Pimeloyl-CoA + NAD+ <=> 6-Carboxyhex-2-enoyl-CoA + NADH + H+ (R05311, EC 1.3.1.62). Catalysed by pimeloyl-CoA dehydrogenase large subunit: SOM08_07410; pimeloyl-CoA dehydrogenase small subunit: SOM08_07405.
  3-Hydroxypimeloyl-CoA => 3-Oxopimeloyl-CoA. 3-Hydroxypimeloyl-CoA + NAD+ <=> 3-Oxopimeloyl-CoA + NADH + H+ (R05305, EC 1.1.1.35). Catalysed by 3-hydroxyacyl-CoA dehydrogenase / enoyl-CoA hydratase / 3-hydroxybutyryl-CoA epimerase: SOM08_13560; 3-hydroxyacyl-CoA dehydrogenase: SOM08_14570, SOM08_18105.
  3-Oxopimeloyl-CoA => Glutaryl-CoA. 3-Oxopimeloyl-CoA + CoA <=> Glutaryl-CoA + Acetyl-CoA (R05586, EC 2.3.1.16). Catalysed by acetyl-CoA acyltransferase: SOM08_14575, SOM08_18100.
  Glutaryl-CoA => Crotonoyl-CoA. Glutaryl-CoA + Electron-transferring flavoprotein <=> Crotonoyl-CoA + Reduced electron-transferring flavoprotein + CO2 (R02488, EC 1.3.8.6). Catalysed by glutaryl-CoA dehydrogenase: SOM08_06435.
  Crotonoyl-CoA => (S)-3-Hydroxybutanoyl-CoA. (S)-3-Hydroxybutanoyl-CoA <=> Crotonoyl-CoA + H2O (R03026, EC 4.2.1.17). Catalysed by enoyl-CoA hydratase: SOM08_17265, SOM08_17970, SOM08_20650; 3-hydroxyacyl-CoA dehydrogenase / enoyl-CoA hydratase / 3-hydroxybutyryl-CoA epimerase: SOM08_13560.
  (S)-3-Hydroxybutanoyl-CoA => Acetoacetyl-CoA. (S)-3-Hydroxybutanoyl-CoA + NADP+ <=> Acetoacetyl-CoA + NADPH + H+ (R01976, EC 1.1.1.157). Catalysed by 3-hydroxybutyryl-CoA dehydrogenase: SOM08_06485, SOM08_13790, SOM08_18285, SOM08_20645.
  Acetoacetyl-CoA => Acetyl-CoA. 2 Acetyl-CoA <=> CoA + Acetoacetyl-CoA (R00238, EC 2.3.1.16, 2.3.1.9). Catalysed by acetyl-CoA C-acetyltransferase: SOM08_02215, bktB (SOM08_07710), SOM08_12125, SOM08_13565, SOM08_14290, SOM08_14575, SOM08_20450, SOM08_20660; acetyl-CoA acyltransferase: SOM08_14575, SOM08_18100.
  Benzoate => Benzoyl-CoA. ATP + Benzoate + CoA <=> AMP + Diphosphate + Benzoyl-CoA (R01422, EC 6.2.1.25). Catalysed by benzoate-CoA ligase: SOM08_17440.
  3-Hydroxybenzoate => 2,5-Dihydroxybenzoate. 3-Hydroxybenzoate + Oxygen + NADH + H+ <=> 2,5-Dihydroxybenzoate + NAD+ + H2O (R02589, EC 1.14.13.24). Catalysed by 3-hydroxybenzoate 6-monooxygenase: SOM08_21785.
  2-Hydroxy-2-hydropyrone-4,6-dicarboxylate => 2-Pyrone-4,6-dicarboxylate. 2-Hydroxy-2-hydropyrone-4,6-dicarboxylate + NAD+ <=> 2-Pyrone-4,6-dicarboxylate + NADH + H+ (R04278, EC 1.1.1.312). Catalysed by 2-hydroxy-4-carboxymuconate semialdehyde hemiacetal dehydrogenase: SOM08_11690.
  2-Pyrone-4,6-dicarboxylate => (1E)-4-Oxobut-1-ene-1,2,4-tricarboxylate. 2-Pyrone-4,6-dicarboxylate + H2O <=> (1E)-4-Oxobut-1-ene-1,2,4-tricarboxylate (R04277, EC 3.1.1.57). Catalysed by 2-pyrone-4,6-dicarboxylate lactonase: SOM08_11675.
  (1E)-4-Oxobut-1-ene-1,2,4-tricarboxylate => 4-Carboxy-4-hydroxy-2-oxoadipate. 4-Carboxy-4-hydroxy-2-oxoadipate <=> (1E)-4-Oxobut-1-ene-1,2,4-tricarboxylate + H2O (R04478, EC 4.2.1.83). Catalysed by 4-oxalmesaconate hydratase: SOM08_11665.
  4-Carboxy-4-hydroxy-2-oxoadipate <=> Oxaloacetate + Pyruvate (R00350, EC 4.1.3.17). Catalysed by 4-hydroxy-4-methyl-2-oxoglutarate aldolase: ligK, SOM08_20040.
  2-Hydroxy-2-hydropyrone-4,6-dicarboxylate => 2-Pyrone-4,6-dicarboxylate. 2-Hydroxy-2-hydropyrone-4,6-dicarboxylate + NADP+ <=> 2-Pyrone-4,6-dicarboxylate + NADPH + H+ (R04279, EC 1.1.1.312). Catalysed by 2-hydroxy-4-carboxymuconate semialdehyde hemiacetal dehydrogenase: SOM08_11690.

Compounds on the reference map, across all species:
Pyruvate; Acetyl-CoA; Oxaloacetate; Acetaldehyde; Catechol; Succinyl-CoA; Phenol; 4-Hydroxybenzoate; Benzoate; 2,3-Dihydroxybenzoate; 3,4-Dihydroxybenzoate; Acetoacetyl-CoA; Benzoyl-CoA; Glutaryl-CoA; Hydroquinone; 3-Hydroxybenzoate; 2-Hydroxy-2,4-pentadienoate; 2,5-Dihydroxybenzoate; 2-Hydroxymuconate semialdehyde; 3-Oxoadipate; Crotonoyl-CoA; Pimeloyl-CoA; (S)-3-Hydroxybutanoyl-CoA; 3-Carboxy-cis,cis-muconate; 2-Carboxy-2,5-dihydro-5-oxofuran-2-acetate; Benzene; Resorcinol; 2-Maleylacetate; 3-Oxoadipyl-CoA; Glutaconyl-1-CoA; cis,cis-Muconate; 2-Hydroxymuconate; 4-Methoxybenzoate; Benzene-1,2,4-triol; 4-Hydroxybenzoyl-CoA; gamma-Oxalocrotonate; 2-Oxo-2,3-dihydrofuran-5-acetate; 4-Hydroxy-2-oxopentanoate; 2-Pyrone-4,6-dicarboxylate; 3-Hydroxy-cis,cis-muconate; 4-Oxocyclohexanecarboxylate; cis-1,2-Dihydrobenzene-1,2-diol; 4-Carboxy-4-hydroxy-2-oxoadipate; (1E,3E)-4-Hydroxybuta-1,3-diene-1,2,4-tricarboxylate; trans-4-Hydroxycyclohexanecarboxylate; (1E)-4-Oxobut-1-ene-1,2,4-tricarboxylate; 3-Carboxy-2-hydroxymuconate semialdehyde; 4-Carboxy-2-hydroxymuconate semialdehyde; 3-Carboxy-2,5-dihydro-5-oxofuran-2-acetate; 2-Hydroxy-2-hydropyrone-4,6-dicarboxylate; Parapyruvate; 4-Methylene-2-oxoglutarate; (1R,6S)-1,6-Dihydroxycyclohexa-2,4-diene-1-carboxylate; Cyclohexa-1,5-diene-1-carbonyl-CoA; 2-Aminobenzenesulfonate; 3-Sulfocatechol; 3-Hydroxypimeloyl-CoA; 3-Oxopimeloyl-CoA; 6-Carboxyhex-2-enoyl-CoA; 6-Hydroxycyclohex-1-ene-1-carbonyl-CoA; Cyclohexa-2,5-diene-1-carbonyl-CoA; Cyclohexa-1,4-diene-1-carbonyl-CoA; Cyclohex-1-ene-1-carbonyl-CoA; 2-Hydroxycyclohexane-1-carbonyl-CoA; 2-Oxocyclohexane-1-carbonyl-CoA; 6-Oxocyclohex-1-ene-1-carbonyl-CoA; Cyclohexane-1-carboxylate; Cyclohexane-1-carbonyl-CoA; 5-Carboxy-2-pentenoyl-CoA; (S)-5-Oxo-2,5-dihydrofuran-2-acetate; 3,4-Didehydroadipyl-CoA; 3,4-Didehydroadipyl-CoA semialdehyde; 2,3-Epoxy-2,3-dihydrobenzoyl-CoA; 2,6-Dihydroxybenzoate; cis-4-Hydroxycyclohexane-1-carboxylate; 4-Oxocyclohex-2-ene-1-carboxylate; 4-Oxocyclohex-2,5-dienecarboxylate

Related pathways:
  Glycolysis / Gluconeogenesis; Citrate cycle (TCA cycle); Tyrosine metabolism; Phenylalanine metabolism; Chlorocyclohexane and chlorobenzene degradation; Aminobenzoate degradation; Folate biosynthesis
